Arginine and proline metabolism in Mycobacterium shinjukuense CCUG 53584
Subsystem of EMBL GEMs Mycobacterium shinjukuense CCUG 53584, a genome-scale metabolic model of Mycobacterium shinjukuense CCUG 53584. It holds 32 reactions and 26 genes.
The model file names no subsystems; reactions are grouped by the subsystem or pathway that their identifiers have in BiGG, VMH, KEGG or MetaCyc, so a group may be only a fragment of its pathway.

reaction | equation | compartment | EC | gene rule | PMID
Acetylornithine deacetylase | N2-Acetyl-L-ornithine + H2O => Acetate + Ornithine | cytosol | 3.5.1.16 | WP_083046892.1 | -
Ornithine carbamoyltransferase | Carbamoyl phosphate + Ornithine <=> L-Citrulline + H+ + Phosphate | cytosol | 2.1.3.3 | WP_083046087.1 | -
Argininosuccinate synthase | L-Aspartate + ATP + L-Citrulline => AMP + N(omega)-(L-Arginino)succinate + H+ + Diphosphate | cytosol | 6.3.4.5 | WP_083046089.1 | -
Argininosuccinate lyase | N(omega)-(L-Arginino)succinate <=> L-Arginine + Fumarate | cytosol | 4.3.2.1 | WP_083046090.1 | -
Arginine decarboxylase | L-Arginine + H+ => Agmatine + CO2 | cytosol | 4.1.1.19 | WP_083048429.1 | -
Agmatinase | Agmatine + H2O => Putrescine + Urea | cytosol | 3.5.3.11 | - | -
Putrescine Transaminase | 2-Oxoglutarate + Putrescine => 4-Aminobutanal + L-Glutamate | cytosol | 2.6.1.82 | - | -
Aminobutyraldehyde dehydrogenase | 4-Aminobutanal + H2O + NAD+ => 4-Aminobutanoate + 2 H+ + NADH | cytosol | 1.2.1.3 | WP_083045768.1 | -
4-aminobutyrate transaminase | 4-Aminobutanoate + 2-Oxoglutarate => L-Glutamate + Succinic semialdehyde | cytosol | 2.6.1.19 | WP_083047512.1 or WP_083048652.1 | -
N-acetylglutamate synthase | Acetyl-CoA + L-Glutamate => N-Acetyl-L-glutamate + CoA + H+ | cytosol | 2.3.1.1 | WP_083046084.1 or WP_083046931.1 | -
Acetylglutamate kinase | N-Acetyl-L-glutamate + ATP => N-Acetyl-L-glutamyl 5-phosphate + ADP | cytosol | 2.7.2.8 | WP_083046085.1 | -
N-acetyl-g-glutamyl-phosphate reductase | N-Acetyl-L-glutamate 5-semialdehyde + NADP+ + Phosphate <=> N-Acetyl-L-glutamyl 5-phosphate + H+ + NADPH | cytosol | 1.2.1.38 | WP_083046083.1 | -
Acetylornithine transaminase | N2-Acetyl-L-ornithine + 2-Oxoglutarate <=> N-Acetyl-L-glutamate 5-semialdehyde + L-Glutamate | cytosol | 2.6.1.11 | WP_083046086.1 | -
N-acetylornithine deacetylase | N-Acetyl-L-glutamate 5-semialdehyde + H2O => Acetate + L-Glutamate 5-semialdehyde | cytosol | - | WP_083046892.1 | -
L-glutamate 5-semialdehyde dehydratase (spontaneous) | L-Glutamate 5-semialdehyde => 1-Pyrroline-5-carboxylate + H+ + H2O | cytosol | - | none (spontaneous) | -
1-pyrroline-5-carboxylate dehydrogenase | 1-Pyrroline-5-carboxylate + 2 H2O + NAD+ => L-Glutamate + H+ + NADH | cytosol | 1.5.1.12 | WP_083050741.1 | -
Glutamate 5-kinase | ATP + L-Glutamate => ADP + L-Glutamate 5-phosphate | cytosol | 2.7.2.11 | WP_083046282.1 | -
Glutamate-5-semialdehyde dehydrogenase | L-Glutamate 5-phosphate + H+ + NADPH => L-Glutamate 5-semialdehyde + NADP+ + Phosphate | cytosol | 1.2.1.41 | WP_083046289.1 | -
Glutamate 5 semialdehyde dehydrogenase | L-Glutamate 5-phosphate + H+ + NADH => L-Glutamate 5-semialdehyde + NAD+ + Phosphate | cytosol | 1.2.1.41 | WP_083046289.1 | -
2-keto-4-methylthiobutyrate transamination | L-Glutamate + 2-keto-4-methylthiobutyrate => 2-Oxoglutarate + L-Methionine | cytosol | 2.6.1.5, 2.6.1.57 | WP_083047811.1 | -
Pyrroline-5-carboxylate reductase | 1-Pyrroline-5-carboxylate + 2 H+ + NADPH => NADP+ + L-Proline | cytosol | 1.5.1.2 | WP_083046648.1 | -
Proline dehydrogenase | FAD + L-Proline => 1-Pyrroline-5-carboxylate + FADH2 + H+ | cytosol | 1.5.99.8 | WP_083050744.1 | -
Pyrroline-5-carboxylate reductase(nadh) | 1-Pyrroline-5-carboxylate + 2 H+ + NADH => NAD+ + L-Proline | cytosol | 1.5.99.8 | WP_083046648.1 | -
Succinate-semialdehyde dehydrogenase (NAD) | H2O + NAD+ + Succinic semialdehyde => 2 H+ + NADH + Succinate | cytosol | 1.2.1.24 | WP_083050030.1 or (WP_083045760.1 and WP_083046378.1) | -
Succinate-semialdehyde dehydrogenase (NADP) | H2O + NADP+ + Succinic semialdehyde => 2 H+ + NADPH + Succinate | cytosol | 1.2.1.79 | WP_083045760.1 or WP_083045768.1 or WP_083046378.1 or WP_083050030.1 or (WP_083045760.1 and WP_083046378.1) | -
Spermidine synthase | S-Adenosylmethioninamine + Putrescine => 5-Methylthioadenosine + H+ + Spermidine | cytosol | 2.5.1.16 | WP_083047537.1 | -
5  methylthioadenosine phosphorylase | 5-Methylthioadenosine + Phosphate => Adenine + 5-Methylthio-5-deoxy-D-ribose 1-phosphate | cytosol | 2.4.2.28 | WP_083046677.1 | -
5-methylthioribose-1-phosphate isomerase | 5-Methylthio-5-deoxy-D-ribose 1-phosphate <=> 5-Methylthio-5-deoxy-D-ribulose 1-phosphate | cytosol | 5.3.1.23 | - | -
5-Methylthio-5-deoxy-D-ribulose 1-phosphate dehydratase | 5-Methylthio-5-deoxy-D-ribulose 1-phosphate => H2O + 2,3-diketo-5-methylthio-1-phosphopentane | cytosol | 4.2.1.109 | - | -
2 3 diketo 5 methylthio 1 phosphopentane degradation reaction | 3 H2O + 2,3-diketo-5-methylthio-1-phosphopentane => Formate + 6 H+ + Phosphate + 2-keto-4-methylthiobutyrate | cytosol | - | - | -
Adenosylmethionine decarboxylase | S-Adenosyl-L-methionine + H+ => S-Adenosylmethioninamine + CO2 | cytosol | 4.1.1.50 | - | -
Carbamoyl-phosphate synthase (glutamine-hydrolysing) | 2 ATP + L-Glutamine + H2O + Bicarbonate => 2 ADP + Carbamoyl phosphate + L-Glutamate + 2 H+ + Phosphate | cytosol | 6.3.5.5 | WP_083048454.1 or WP_083048456.1 | -